Pathway: C5-Branched dibasic acid metabolism - Pasteurella aerogenes
KEGG pathway paet00660
Organism: Pasteurella aerogenes (Prokaryotes > Bacteria > other Gammaproteobacteria > unclassified Pasteurellaceae)
The steps and any description are KEGG's general ones. This genome's genes are matched to them by orthology.
Class: Metabolism > Carbohydrate metabolism

[Isoleucine biosynthesis, pyruvate => 2-oxobutanoate (module M00535, partly present)]
1. Pyruvate => (R)-2-Methylmalate. Reaction R07399. No gene is listed for this step.
2. (R)-2-Methylmalate <=> 2-Methylmaleate. (R)-2-Methylmalate <=> 2-Methylmaleate + H2O (R03896, EC 4.2.1.35). Catalysed by 3-isopropylmalate/(R)-2-methylmalate dehydratase large subunit: leuC (NCTC13378_01228); 3-isopropylmalate/(R)-2-methylmalate dehydratase small subunit: leuD (NCTC13378_01227).
3. 2-Methylmaleate <=> D-erythro-3-Methylmalate. 2-Methylmaleate + H2O <=> D-erythro-3-Methylmalate (R03898, EC 4.2.1.35). Catalysed by 3-isopropylmalate/(R)-2-methylmalate dehydratase large subunit: leuC; 3-isopropylmalate/(R)-2-methylmalate dehydratase small subunit: leuD.
4. D-erythro-3-Methylmalate <=> 2-Oxobutanoate. 2-Oxobutanoate + CO2 + NADH + H+ <=> D-erythro-3-Methylmalate + NAD+ (R00994, EC 1.1.1.85). Catalysed by 3-isopropylmalate dehydrogenase: leuB (NCTC13378_01229).

[Further reactions]
* Pyruvate => (S)-2-Acetolactate. (S)-2-Acetolactate + CO2 <=> 2 Pyruvate (R00226, EC 2.2.1.6). Catalysed by acetolactate synthase I/II/III large subunit: ilvI_2 (NCTC13378_00918), ilvG_2 (NCTC13378_01441); acetolactate synthase I/III small subunit: ilvH (NCTC13378_00917); acetolactate synthase II small subunit: ilvM (NCTC13378_01442).
* Itaconate <=> Itaconyl-CoA. ATP + Itaconate + CoA <=> ADP + Orthophosphate + Itaconyl-CoA (R02404, EC 6.2.1.5). Catalysed by succinyl-CoA synthetase alpha subunit: sucD (NCTC13378_01127); succinyl-CoA synthetase beta subunit: sucC (NCTC13378_01128).
